One subsystem of 16bestgem Ectocarpus crouaniorum 2c MALE, a genome-scale metabolic model of Ectocarpus crouaniorum: 3 reactions and 9 genes.

1. L-Aspartate-4-semialdehyde:NADP+ oxidoreductase (phosphorylating)
   L-aspartate 4-semialdehyde + phosphate + NADP+ ⇌ L-aspartyl-4-phosphate + NADPH + H+  (cytosol)
   Genes: E_crouaniorum_2c_M_contig60_15784_1

2. ATP:L-aspartate 4-phosphotransferase
   L-aspartate + ATP → L-aspartyl-4-phosphate + ADP  (cytosol)
   Genes: (E_crouaniorum_2c_M_contig18_4156_1 and E_crouaniorum_2c_M_contig5_14141_1) or (E_crouaniorum_2c_M_contig5_13772_1) or (E_crouaniorum_2c_M_contig8_16875_1) or (E_crouaniorum_2c_M_contig1_35_1) or (E_crouaniorum_2c_M_contig201_6044_1) or (E_crouaniorum_2c_M_contig1_34_1 and E_crouaniorum_2c_M_contig1_35_1)

3. L-Homoserine:NAD+ oxidoreductase
   L-aspartate 4-semialdehyde + NAD(P)H + H+ → L-homoserine + NAD(P)+  (cytosol)
   Genes: (E_crouaniorum_2c_M_contig18_4156_1 and E_crouaniorum_2c_M_contig5_14141_1) or (E_crouaniorum_2c_M_contig5_13772_1) or (E_crouaniorum_2c_M_contig5_13790_1) or (E_crouaniorum_2c_M_contig201_6044_1) or (E_crouaniorum_2c_M_contig5_14141_1) or (E_crouaniorum_2c_M_contig18_4156_1)

Subsystem: L-homoserine biosynthesis